(R)-noradrenaline biosynthesis in Chinchilla lanigera

Class: Catecholamine biosynthesis. Proteins placed by automatic annotation (unreviewed entries).

Sub-pathway: (R)-noradrenaline from dopamine
Step 1 of 1: dopamine beta-monooxygenase (EC 1.14.17.1). Genes: DBH (A0A8C2VKT4)
  dopamine + 2 L-ascorbate + O2 = (R)-noradrenaline + 2 monodehydro-L-ascorbate radical + H2O [RHEA:19117]
